Nonribosomal peptide structures - Brenneria rubrifaciens
KEGG pathway brb01054
Organism: Brenneria rubrifaciens (Prokaryotes > Bacteria > Enterobacteria > Brenneria)
Derived from the reference map by orthology, which does not show that the pathway is active here.
Class: Metabolism > Metabolism of terpenoids and polyketides

[Genes]
  EH207_11325: aspartate/glutamate racemase family protein [K01779; EC 5.1.1.13]
